1,4-dihydroxy-2-naphthoate biosynthesis in Amycolatopsis dendrobii

Class: Quinol/quinone metabolism. Proteins placed by automatic annotation (unreviewed entries).

Sub-pathway: 1,4-dihydroxy-2-naphthoate from chorismate
Step 2 of 7: 2-succinyl-5-enolpyruvyl-6-hydroxy-3-cyclohexene-1-carboxylic-acid synthase (EC 2.2.1.9). Genes: menD (H4281_08735, A0A7W3VUC6)
  isochorismate + 2-oxoglutarate + H(+) = 5-enolpyruvoyl-6-hydroxy-2-succinyl-cyclohex-3-ene-1-carboxylate + CO2 [RHEA:25593]
Step 4 of 7: o-succinylbenzoate synthase (EC 4.2.1.113). Genes: menC (H4281_42310, A0A7W3W6U1)
  (1R,6R)-6-hydroxy-2-succinyl-cyclohexa-2,4-diene-1-carboxylate = 2-succinylbenzoate + H2O [RHEA:10196]
Step 6 of 7: 1,4-dihydroxy-2-naphthoyl-CoA synthase (EC 4.1.3.36). Genes: menB (H4281_08740, A0A7W3VV63), menB (H4281_29515, A0A7W3ZDT8)
  2-succinylbenzoyl-CoA + H(+) = 1,4-dihydroxy-2-naphthoyl-CoA + H2O [RHEA:26562]

Not placed at a step:
Other members. Genes: menC (H4281_05950, A0A7W3VT55)
